Organism: Selaginella moellendorffii
Source: MapMan bin assignment (PLAZA 5.0)

Lamin-like protein (1):
SMO223G0040

Regulatory factor (9):
SMO115G0064, SMO119G0222, SMO119G0211, SMO119G0139, SMO115G0296, SMO119G0177, SMO119G0343, SMO115G0220, SMO119G0512

MapMan bin: Cytoskeleton organisation > nuclear dynamics > nuclear shape determination
Identifier: 20.4.3
Parent bin: Cytoskeleton organisation > nuclear dynamics
Child terms with annotated genes: Cytoskeleton organisation > nuclear dynamics > nuclear shape determination > lamin-like protein (CRWN) (1); Cytoskeleton organisation > nuclear dynamics > nuclear shape determination > regulatory factor (SUN3/4/5) (9)
